Glutathione metabolism - Venatoribacter cucullus
KEGG pathway vcw00480
Organism: Venatoribacter cucullus (Prokaryotes > Bacteria > other Gammaproteobacteria > Venatoribacter)
Projected from a reference pathway through KEGG orthologs, so not all of it need apply to this organism.
Class: Metabolism > Metabolism of other amino acids

## Glutathione biosynthesis, glutamate => glutathione (module M00118, complete in this genome)
1) L-Glutamate => gamma-L-Glutamyl-L-cysteine. ATP + L-Glutamate + L-Cysteine <=> ADP + Orthophosphate + gamma-L-Glutamyl-L-cysteine (R00894, EC 6.3.2.2). Catalysed by glutamate---cysteine ligase: GJQ55_12925.
2) gamma-L-Glutamyl-L-cysteine => Glutathione. ATP + gamma-L-Glutamyl-L-cysteine + Glycine <=> ADP + Orthophosphate + Glutathione (R00497, EC 6.3.2.3). Catalysed by glutathione synthase: gshB (GJQ55_12200).

## Further reactions
  5-Oxoproline => L-Glutamate. ATP + 5-Oxoproline + 2 H2O <=> ADP + Orthophosphate + L-Glutamate (R00251, EC 3.5.2.9). Catalysed by 5-oxoprolinase (ATP-hydrolysing): GJQ55_02845.
  NADPH + Glutathione disulfide => NADP+ + Glutathione. 2 Glutathione + NADP+ <=> Glutathione disulfide + NADPH + H+ (R00115, EC 1.8.1.7). Catalysed by glutathione reductase (NADPH): gorA (GJQ55_06760).
  Glutathione => Glutathione disulfide. Hydrogen peroxide + 2 Glutathione <=> Glutathione disulfide + 2 H2O (R00274, EC 1.11.1.9). Catalysed by glutathione peroxidase: GJQ55_04690, GJQ55_07325, btuE (GJQ55_08085).
  Glutathione => Cys-Gly + L-Glutamate. Glutathione + H2O <=> Cys-Gly + L-Glutamate (R00494, EC 3.4.19.13). Catalysed by gamma-glutamyltranspeptidase / glutathione hydrolase: ggt (GJQ55_12625).
  Cys-Gly => Glycine + L-Cysteine. Cys-Gly + H2O <=> L-Cysteine + Glycine (R00899, EC 3.4.11.1, 3.4.11.2). Catalysed by leucyl aminopeptidase: GJQ55_11700, GJQ55_08235; aminopeptidase N: pepN (GJQ55_08860).
  Glutathione + L-Amino acid => (5-L-Glutamyl)-L-amino acid + Cys-Gly. Glutathione + L-Amino acid <=> Cys-Gly + (5-L-Glutamyl)-L-amino acid (R01262, EC 2.3.2.2). Catalysed by gamma-glutamyltranspeptidase / glutathione hydrolase: ggt.
  RX + Glutathione => R-S-Glutathione. RX + Glutathione <=> Halide + R-S-Glutathione (R03522, EC 2.5.1.18). Catalysed by glutathione S-transferase: GJQ55_04715.
  R-S-Glutathione => R-S-Cysteinylglycine + L-Glutamate. R-S-Glutathione + H2O <=> R-S-Cysteinylglycine + L-Glutamate (R03916, EC 2.3.2.2). Catalysed by gamma-glutamyltranspeptidase / glutathione hydrolase: ggt.
  R-S-Cysteinylglycine => S-Substituted L-cysteine + Glycine. R-S-Cysteinylglycine + H2O <=> S-Substituted L-cysteine + Glycine (R04951, EC 3.4.11.1, 3.4.11.2). Catalysed by leucyl aminopeptidase: GJQ55_11700, GJQ55_08235; aminopeptidase N: pepN.
  NADP+ => NADPH. Isocitrate + NADP+ <=> 2-Oxoglutarate + CO2 + NADPH + H+ (R00267, EC 1.1.1.42). Catalysed by isocitrate dehydrogenase: GJQ55_06330.
  NADP+ => NADPH. beta-D-Glucose 6-phosphate + NADP+ <=> D-Glucono-1,5-lactone 6-phosphate + NADPH + H+ (R02736, EC 1.1.1.363, 1.1.1.49). Catalysed by glucose-6-phosphate 1-dehydrogenase: zwf (GJQ55_08430).
  L-Ornithine => Putrescine. L-Ornithine <=> Putrescine + CO2 (R00670, EC 4.1.1.17). Catalysed by ornithine decarboxylase: GJQ55_10300.
  Putrescine => Spermidine. S-Adenosylmethioninamine + Putrescine <=> 5'-Methylthioadenosine + Spermidine (R01920, EC 2.5.1.16). Catalysed by spermidine synthase: speE (GJQ55_12485).
  Cadaverine => Aminopropylcadaverine. S-Adenosylmethioninamine + Cadaverine <=> 5'-Methylthioadenosine + Aminopropylcadaverine (R08359, EC 2.5.1.16). Catalysed by spermidine synthase: speE.

## Compounds on the reference map, across all species
NADPH; NADP+; Acetyl-CoA; L-Glutamate; Glycine; Glutathione; Ascorbate; L-Ornithine; L-Cysteine; Glutathione disulfide; Putrescine; L-Amino acid; Spermidine; gamma-L-Glutamyl-L-cysteine; Spermine; RX; Cys-Gly; Cadaverine; 5-Oxoproline; Trypanothione; R-S-Glutathione; Trypanothione disulfide; Bis-gamma-glutamylcystine; (5-L-Glutamyl)-L-amino acid; Dehydroascorbate; S-Substituted L-cysteine; S-Substituted N-acetyl-L-cysteine; R-S-Cysteinylglycine; Glutathionylspermidine; Glutathionylspermine; Bis(glutathionyl)spermine; Bis(glutathionyl)spermine disulfide; Aminopropylcadaverine; Glutathionylaminopropylcadaverine; Homotrypanothione; Homotrypanothione disulfide; Tryparedoxin; Tryparedoxin disulfide

## Modules complete in this genome
  Glutathione biosynthesis, glutamate => glutathione (M00118)

## Related pathways
  Arginine biosynthesis; Alanine, aspartate and glutamate metabolism; Cysteine and methionine metabolism; Taurine and hypotaurine metabolism; Cyanoamino acid metabolism
